One subsystem of EMBL GEMs Sphingobacterium deserti ACCC 05744, a genome-scale metabolic model of Sphingobacterium deserti ACCC 05744: 16 reactions and 8 genes.
The model file names no subsystems; reactions are grouped by the subsystem or pathway that their identifiers have in BiGG, VMH, KEGG or MetaCyc, so a group may be only a fragment of its pathway.

1. Lysine oxygenase, EC 1.13.12.2
   L-Lysine + O2 -> CO2 + H+ + H2O + 5-Aminopentanamide  (cytosol)

2. APENTAMAH, EC 3.5.1.30
   H2O + 5-Aminopentanamide -> 5-Aminopentanoate + Ammonia  (cytosol)
   Genes: WP_037499379.1

3. 5-aminopentanoate:2-oxoglutarate aminotransferase, EC 2.6.1.48
   2-Oxoglutarate + 5-Aminopentanoate <-> L-Glutamate + 5-Oxopentanoate  (cytosol)

4. 2 aminoadipate transaminase, EC 2.6.1.39
   L-Glutamate + 2 Oxoadipate <-> 2-Oxoglutarate + L 2 Aminoadipate  (cytosol)

5. Glutarate-semialdehyde:NAD+ oxidoreductase, EC 1.2.1.20
   H2O + NAD+ + 5-Oxopentanoate -> 2 H+ + NADH + Glutarate  (cytosol)
   Genes: WP_037495324.1 or WP_037502086.1

6. Glutaryl-CoA synthetase, EC 6.2.1.6
   ATP + CoA + Glutarate -> ADP + Phosphate + Glutaryl-CoA  (cytosol)
   Genes: WP_037499917.1

7. Glutaryl-CoA dehydrogenase (citosol), EC 1.3.99.7
   FAD + H+ + Glutaryl-CoA -> Crotonoyl-CoA + CO2 + FADH2  (cytosol)

8. Lysine racemase, EC 5.1.1.9
   L-Lysine <-> D-Lysine  (cytosol)

9. D Lysinepyruvate aminotransferase
   Pyruvate + D-Lysine <-> D-Alanine + 6-Amino-2-oxohexanoate  (cytosol)

10. PPD2CSPp spontaneous cyclization reaction
   6-Amino-2-oxohexanoate <-> H2O + Delta1-Piperideine-2-carboxylate  (cytosol)

11. L PipecolateNADP 2 oxidoreductase, EC 1.5.1.21
   H+ + NADPH + Delta1-Piperideine-2-carboxylate -> NADP+ + L-Pipecolate  (cytosol)

12. L Pipecolateoxygen 1 6 oxidoreductase, EC 1.5.3.7
   O2 + L-Pipecolate -> H+ + Hydrogen peroxide + 2,3,4,5-Tetrahydropyridine-2-carboxylate  (cytosol)
   Genes: WP_052072540.1

13. AAPSAS, EC 1.2.1.31, 1.4.1.18
   H+ + H2O + 2,3,4,5-Tetrahydropyridine-2-carboxylate <-> L 2 Aminoadipate 6 semialdehyde  (cytosol)

14. L-aminoadipate-semialdehyde dehydrogenase (NADH), EC 1.2.1.31
   H2O + NAD+ + L 2 Aminoadipate 6 semialdehyde -> 2 H+ + NADH + L 2 Aminoadipate  (cytosol)
   Genes: WP_037499152.1

15. 2 Oxoadipatelipoamde 2 oxidoreductase decarboxylating and acceptor succinylating, EC 1.2.4.2
   H+ + 2 Oxoadipate + Lipoamide -> CO2 + S-Glutaryldihydrolipoamide  (cytosol)
   Genes: WP_037500123.1

16. Glutaryl CoAdihydrolipoamide S succinyltransferase, EC 2.3.1.61
   CoA + S-Glutaryldihydrolipoamide -> Dihydrolipoamide + Glutaryl-CoA  (cytosol)
   Genes: WP_037500125.1

Genes: WP_037499152.1, WP_037499379.1, WP_037499917.1, WP_037500125.1, WP_052072540.1, WP_037500123.1, WP_037495324.1, WP_037502086.1

Subsystem: Lysine metabolism